FAD biosynthesis in Congregibacter litoralis KT71

Class: Cofactor biosynthesis. Proteins placed by automatic annotation (unreviewed entries).

Sub-pathway: FAD from FMN
Step 1 of 1: FAD synthase (EC 2.7.7.2); riboflavin kinase (EC 2.7.1.26). Genes: KT71_19692 (A4ADV3)
  FMN + ATP + H(+) = FAD + diphosphate [RHEA:17237]
  riboflavin + ATP = FMN + ADP + H(+) [RHEA:14357]
